# RNA degradation - Gordonia rubripertincta
KEGG pathway gru03018
Organism: Gordonia rubripertincta (Prokaryotes > Bacteria > Actinomycetota > Gordonia)
Genes are placed on KEGG's reference pathway by orthology. The organism may not use every step.
Class: Genetic Information Processing > Folding, sorting and degradation

Genes
rng (GCWB2_15035): Ribonuclease G [K08300; EC 3.1.26.12]
eno (GCWB2_07805): Enolase [K01689; EC 4.2.1.11]
pnp (GCWB2_14470): Polyribonucleotide nucleotidyltransferase [K00962; EC 2.7.7.8]
deaD (GCWB2_09665): ATP-dependent RNA helicase DeaD [K05592; EC 5.6.2.7]
recQ (GCWB2_03800): ATP-dependent DNA helicase RecQ [K03654; EC 5.6.2.4]
GCWB2_09340: hypothetical protein [K03628]
GCWB2_14370: Putative ribonuclease J [K12574; EC 3.1.-.-]
dnaK2 (GCWB2_14595): Chaperone protein dnaK2 [K04043]
dnaK3 (GCWB2_21050): Chaperone protein DnaK [K04043]
dnaK1 (GCWB2_05490): Chaperone protein DnaK [K04043]
groL3 (GCWB2_18415): 60 kDa chaperonin [K04077; EC 5.6.1.7]
groL1 (GCWB2_03365): 60 kDa chaperonin 1 [K04077; EC 5.6.1.7]
groL2 (GCWB2_08470): 60 kDa chaperonin 2 [K04077; EC 5.6.1.7]
ppk (GCWB2_16725): Polyphosphate kinase [K00937; EC 2.7.4.1]
GCWB2_10665: Polyphosphate kinase 2 (PPK2) [K22468; EC 2.7.4.34]
GCWB2_03410: Polyphosphate kinase 2 (PPK2) [K22468; EC 2.7.4.34]
cca (GCWB2_23765): CCA-adding enzyme [K00970; EC 2.7.7.19]
